Organism: Chenopodium quinoa
Source: MapMan bin assignment (MapMan store resource 546)

Component SMU1 (2):
aur62000532-ra, aur62006879-ra

Component SMU2 (2):
aur62006828-ra, aur62000486-ra

MapMan bin: RNA processing > pre-RNA splicing > spliceosome-associated non-snRNP factor activities > SMU splicing factor complex
Identifier: 16.1.4.12
Parent bin: RNA processing > pre-RNA splicing > spliceosome-associated non-snRNP factor activities
Child terms with annotated genes: RNA processing > pre-RNA splicing > spliceosome-associated non-snRNP factor activities > SMU splicing factor complex > component SMU1 (2); RNA processing > pre-RNA splicing > spliceosome-associated non-snRNP factor activities > SMU splicing factor complex > component SMU2 (2)
